Organism: Psychromonas ingrahamii 37. Proteins placed by automatic annotation (unreviewed entries).

Member: glucuronate isomerase (EC 5.3.1.12). Genes: uxaC (Ping_0131, A1SR87)
  D-glucuronate = D-fructuronate [RHEA:13049]
  aldehydo-D-galacturonate = keto-D-tagaturonate [RHEA:27702]

Pathway: pentose and glucuronate interconversion (carbohydrate metabolism) in Psychromonas ingrahamii 37.
